# Protein homeostasis > ubiquitin-proteasome system > 26S proteasome > 19S regulatory particle > ATPase components > regulatory component RPT4

Organism: Beta vulgaris
Source: MapMan bin assignment (PLAZA 5.0)

Genes assigned to this bin (1):
- EL10Ac9g21690

Identifier: 19.2.5.2.1.4
Parent bin: Protein homeostasis > ubiquitin-proteasome system > 26S proteasome > 19S regulatory particle > ATPase components
